Menaquinone biosynthesis in Paraburkholderia sprentiae WSM5005

Class: Quinol/quinone metabolism. Proteins placed by automatic annotation (unreviewed entries).

Sub-pathway: menaquinol from 1,4-dihydroxy-2-naphthoate
Step 2 of 2: demethylmenaquinone methyltransferase (EC 2.1.1.163); 2-methoxy-6-polyprenyl-1,4-benzoquinol methylase (EC 2.1.1.201). Genes: ubiE (BJG93_10805, A0A1I9YHP7)
  a 2-demethylmenaquinol + S-adenosyl-L-methionine = a menaquinol + S-adenosyl-L-homocysteine + H(+) [RHEA:42640]
  a 2-methoxy-6-(all-trans-polyprenyl)benzene-1,4-diol + S-adenosyl-L-methionine = a 5-methoxy-2-methyl-3-(all-trans-polyprenyl)benzene-1,4-diol + S-adenosyl-L-homocysteine + H(+) [RHEA:28286]

Not placed at a step:
Member: 1,4-dihydroxy-2-naphthoyl-CoA synthase (EC 4.1.3.36). Genes: menB (BJG93_29070, A0A1I9YTL4)
  2-succinylbenzoyl-CoA + H(+) = 1,4-dihydroxy-2-naphthoyl-CoA + H2O [RHEA:26562]
